L-cysteine biosynthesis in Haladaptatus paucihalophilus DX253

Class: Amino-acid biosynthesis. Proteins placed by automatic annotation (unreviewed entries).

Other members. Genes: SAMN05444342_3752 (E7QWE3)
